L-histidine biosynthesis in Photorhabdus khanii NC19

Class: Amino-acid biosynthesis. Proteins placed by automatic annotation (unreviewed entries).

Sub-pathway: L-histidine from 5-phospho-alpha-D-ribose 1-diphosphate
Step 1 of 9: ATP phosphoribosyltransferase (EC 2.4.2.17). Genes: hisG (PTE_04657, W3V0T6)
  1-(5-phospho-beta-D-ribosyl)-ATP + diphosphate = 5-phospho-alpha-D-ribose 1-diphosphate + ATP [RHEA:18473]
Step 3 of 9: phosphoribosyl-AMP cyclohydrolase (EC 3.5.4.19); phosphoribosyl-ATP diphosphatase (EC 3.6.1.31). Genes: hisI (PTE_04650, W3V2R5)
  1-(5-phospho-beta-D-ribosyl)-5'-AMP + H2O = 1-(5-phospho-beta-D-ribosyl)-5-[(5-phospho-beta-D-ribosylamino)methylideneamino]imidazole-4-carboxamide [RHEA:20049]
  1-(5-phospho-beta-D-ribosyl)-ATP + H2O = 1-(5-phospho-beta-D-ribosyl)-5'-AMP + diphosphate + H(+) [RHEA:22828]
Step 4 of 9: 1-(5-phosphoribosyl)-5-[(5-phosphoribosylamino)methylideneamino]imidazole-4-carboxamide isomerase (EC 5.3.1.16). Genes: hisA (PTE_04652, W3V0T1), hisA (PTE_04017, W3V1D0)
  1-(5-phospho-beta-D-ribosyl)-5-[(5-phospho-beta-D-ribosylamino)methylideneamino]imidazole-4-carboxamide = 5-[(5-phospho-1-deoxy-D-ribulos-1-ylimino)methylamino]-1-(5-phospho-beta-D-ribosyl)imidazole-4-carboxamide [RHEA:15469]
Step 5 of 9: imidazole glycerol-phosphate synthase (EC 4.3.2.10). Genes: hisF (PTE_04651, W3V0F7)
  5-[(5-phospho-1-deoxy-D-ribulos-1-ylimino)methylamino]-1-(5-phospho-beta-D-ribosyl)imidazole-4-carboxamide + L-glutamine = D-erythro-1-(imidazol-4-yl)glycerol 3-phosphate + 5-amino-1-(5-phospho-beta-D-ribosyl)imidazole-4-carboxamide + L-glutamate + H(+) [RHEA:24793]
Step 5 of 9: imidazole glycerol-phosphate synthase (EC 4.3.2.10); glutaminase (EC 3.5.1.2). Genes: hisH (PTE_04653, W3V0U4)
  5-[(5-phospho-1-deoxy-D-ribulos-1-ylimino)methylamino]-1-(5-phospho-beta-D-ribosyl)imidazole-4-carboxamide + L-glutamine = D-erythro-1-(imidazol-4-yl)glycerol 3-phosphate + 5-amino-1-(5-phospho-beta-D-ribosyl)imidazole-4-carboxamide + L-glutamate + H(+) [RHEA:24793]
  L-glutamine + H2O = L-glutamate + NH4(+) [RHEA:15889]
Step 6 of 9: imidazoleglycerol-phosphate dehydratase (EC 4.2.1.19); histidinol-phosphatase (EC 3.1.3.15). Genes: hisB (PTE_04654, W3V300)
  D-erythro-1-(imidazol-4-yl)glycerol 3-phosphate = 3-(imidazol-4-yl)-2-oxopropyl phosphate + H2O [RHEA:11040]
  L-histidinol phosphate + H2O = L-histidinol + phosphate [RHEA:14465]
Step 7 of 9: histidinol-phosphate transaminase (EC 2.6.1.9). Genes: hisC (PTE_04655, W3V2S3)
  L-histidinol phosphate + 2-oxoglutarate = 3-(imidazol-4-yl)-2-oxopropyl phosphate + L-glutamate [RHEA:23744]
Step 9 of 9: histidinol dehydrogenase (EC 1.1.1.23). Genes: hisD (PTE_04656, W3V0G1)
  L-histidinol + 2 NAD(+) + H2O = L-histidine + 2 NADH + 3 H(+) [RHEA:20641]
